Ligases: forming carbon-nitrogen bonds (EC 6.3) in the metabolic network rhea_BUCAI of Buchnera aphidicola subsp. Acyrthosiphon pisum (strain APS) (Acyrthosiphon pisum symbiotic bacterium)

- glutamate--cysteine ligase: ADP + gamma-L-glutamyl-L-cysteine + H(+) + phosphate <=> ATP + L-cysteine + L-glutamate [generic compartment 1]. Genes: BU407. EC 6.3.2.2
- glutathione synthase: ADP + H(+) + glutathione + phosphate <=> gamma-L-glutamyl-L-cysteine + ATP + glycine [generic compartment 1]. Genes: BU547. EC 6.3.2.3
- pantoate--beta-alanine ligase (AMP-forming): diphosphate + AMP + H(+) + (R)-pantothenate <=> ATP + beta-alanine + (R)-pantoate [generic compartment 1]. Genes: BU196. EC 6.3.2.1
- tetrahydrofolate synthase: ADP + H(+) + 7,8-dihydrofolate + phosphate <=> ATP + 7,8-dihydropteroate + L-glutamate [generic compartment 1]. Genes: BU167. EC 6.3.2.17, 6.3.2.12
- UDP-N-acetylmuramoyl-tripeptide--D-alanyl-D-alanine ligase: ADP + H(+) + UDP-N-acetyl-alpha-D-muramoyl-L-alanyl-gamma-D-glutamyl-meso-2,6-diaminopimeloyl-D-alanyl-D-alanine + phosphate <=> D-alanyl-D-alanine + ATP + UDP-N-acetyl-alpha-D-muramoyl-L-alanyl-gamma-D-glutamyl-meso-2,6-diaminopimelate [generic compartment 1]. Genes: BU220. EC 6.3.2.10
- UDP-N-acetylmuramate--L-alanine ligase: L-alanine + UDP-N-acetyl-alpha-D-muramate + ATP <=> ADP + H(+) + UDP-N-acetyl-alpha-D-muramoyl-L-alanine + phosphate [generic compartment 1]. Genes: BU215. EC 6.3.2.8
- tetrahydrofolate synthase: (6S)-5,6,7,8-tetrahydrofolyl-(gamma-L-Glu)(n) + ATP + L-glutamate <=> (6S)-5,6,7,8-tetrahydrofolyl-(gamma-L-Glu)(n+1) + ADP + phosphate [generic compartment 1]. Genes: BU167. EC 6.3.2.17
- tRNA(Ile)-lysidine synthetase: cytidine(34) in tRNA(Ile2) + L-lysine + ATP <=> lysidine(34) in tRNA(Ile2) + diphosphate + AMP [generic compartment 1]. Genes: BU110. EC 6.3.4.19
- tetrahydrofolate synthase: 10-formyltetrahydrofolyl-(gamma-L-Glu)(n) + ATP + L-glutamate <=> 10-formyltetrahydrofolyl-(gamma-L-Glu)(n+1) + ADP + phosphate [generic compartment 1]. Genes: BU167. EC 6.3.2.17
- tetrahydrofolate synthase: (6R)-5,10-methylenetetrahydrofolyl-(gamma-L-Glu)(n) + ATP + L-glutamate <=> (6R)-5,10-methylenetetrahydrofolyl-(gamma-L-Glu)(n+1) + ADP + phosphate [generic compartment 1]. Genes: BU167. EC 6.3.2.17
- NAD(+) synthase: deamido-NAD(+) + ATP + NH4(+) <=> diphosphate + NAD(+) + AMP + H(+) [generic compartment 1]. Genes: BU174. EC 6.3.1.5
- nicotinate phosphoribosyltransferase: nicotinate beta-D-ribonucleotide + ADP + diphosphate + phosphate <=> 5-phospho-alpha-D-ribose 1-diphosphate + ATP + nicotinate + H2O [generic compartment 1]. Genes: BU361. EC 6.3.4.21
- CTP synthase (glutamine hydrolyzing): UTP + ATP + NH4(+) <=> CTP + ADP + 2 H(+) + phosphate [generic compartment 1]. Genes: BU416. EC 6.3.4.2
- CTP synthase (glutamine hydrolyzing): UTP + ATP + L-glutamine + H2O <=> CTP + ADP + 2 H(+) + L-glutamate + phosphate [generic compartment 1]. Genes: BU416. EC 6.3.4.2
- UDP-N-acetylmuramoyl-L-alanyl-D-glutamate--2,6-diaminopimelate ligase: ADP + UDP-N-acetyl-alpha-D-muramoyl-L-alanyl-gamma-D-glutamyl-meso-2,6-diaminopimelate + H(+) + phosphate <=> ATP + UDP-N-acetyl-alpha-D-muramoyl-L-alanyl-D-glutamate + meso-2,6-diaminopimelate [generic compartment 1]. Genes: BU221. EC 6.3.2.13
- argininosuccinate synthase: diphosphate + AMP + Argininosuccinic acid <=> L-aspartate + ATP + L-citrulline [generic compartment 1]. Genes: BU050. EC 6.3.4.5
- UDP-N-acetylmuramoyl-L-alanine--D-glutamate ligase: ADP + UDP-N-acetyl-alpha-D-muramoyl-L-alanyl-D-glutamate + H(+) + phosphate <=> ATP + D-glutamate + UDP-N-acetyl-alpha-D-muramoyl-L-alanine [generic compartment 1]. Genes: BU218. EC 6.3.2.9
- adenylosuccinate synthase: IMP + GTP + L-aspartate + 2 H(+) <=> GDP + N6-(1,2-Dicarboxyethyl)-AMP + phosphate [generic compartment 1]. Genes: BU566. EC 6.3.4.4
- carbamoyl-phosphate synthase (glutamine-hydrolyzing): hydrogencarbonate + 2 ATP + L-glutamine + H2O <=> 2 ADP + carbamoyl phosphate + 2 H(+) + L-glutamate + phosphate [generic compartment 1]. Genes: BU145 or BU144. EC 6.3.5.5, 6.3.4.16
- carbamoyl-phosphate synthase (ammonia): hydrogencarbonate + 2 ATP + NH4(+) <=> 2 ADP + carbamoyl phosphate + 2 H(+) + phosphate [generic compartment 1]. Genes: BU144. EC 6.3.4.16, 6.3.5.5
- dethiobiotin synthase: (4R,5S)-dethiobiotin + ADP + 3 H(+) + phosphate <=> (7R,8S)-7,8-diammoniononanoate + ATP + CO2 [generic compartment 1]. Genes: BU290. EC 6.3.3.3
